Pathway: chaperone mediated autophagy pathway
Species: Mus musculus
Database: Rat Genome Database Pathway Ontology annotations
Description: Chaperone-mediated autophagy is a specific and selective pathway whereby chaperone complexes recognize substrates bearing a recognition sequence forming a chaperone/substrate complex recognized by translocators.
Identifier: PW:0002401
Parent terms: is a cellular autophagy pathway
Evidence codes: ISO sequence orthology

Genes annotated directly (12):
- Bag1 (BCL2-associated athanogene 1): ISO PMID:25724482
- Ctsb (cathepsin B): ISO PMID:24323530
- Ctsd (cathepsin D): ISO PMID:24323530; ISO PMID:25766616
- Ctsl (cathepsin L): ISO PMID:24323530
- Dnajb1 (DnaJ heat shock protein family (Hsp40) member B1): ISO PMID:25724482
- Eef1a1 (eukaryotic translation elongation factor 1 alpha 1): ISO PMID:24281265; ISO PMID:25724482
- Gfap (glial fibrillary acidic protein): ISO PMID:24281265; ISO PMID:25724482
- Hsp90aa1 (heat shock protein 90, alpha (cytosolic), class A member 1): ISO PMID:25724482
- Hspa8 (heat shock protein family A (Hsp70) member 8): ISO PMID:24281265; ISO PMID:25724482
- Lamp2 (lysosomal-associated membrane protein 2): ISO PMID:24281265; ISO PMID:25724482
- St13 (suppression of tumorigenicity 13): ISO PMID:25724482
- Stip1 (stress-induced phosphoprotein 1): ISO PMID:25724482
